Pathway: DNA replication - Pontivivens ytuae
KEGG pathway poz03030
Organism: Pontivivens ytuae (Prokaryotes > Bacteria > Alphaproteobacteria > Pontivivens)
Projected from a reference pathway through KEGG orthologs, so not all of it need apply to this organism.
Class: Genetic Information Processing > Replication and repair

A complex network of interacting proteins and enzymes is required for DNA replication. Generally, DNA replication follows a multistep enzymatic pathway. At the DNA replication fork, a DNA helicase (DnaB or MCM complex) precedes the DNA synthetic machinery and unwinds the duplex parental DNA in cooperation with the SSB or RPA. On the leading strand, replication occurs continuously in a 5 to 3 direction, whereas on the lagging strand, DNA replication occurs discontinuously by synthesis and joining of short Okazaki fragments. In prokaryotes, the leading strand replication apparatus consists of a DNA polymerase (pol III core), a sliding clamp (beta), and a clamp loader (gamma delta complex). The DNA primase (DnaG) is needed to form RNA primers. Normally, during replication of the lagging-strand DNA template, an RNA primer is removed either by an RNase H or by the 5 to 3 exonuclease activity of DNA pol I, and the DNA ligase joins the Okazaki fragments. In eukaryotes, three DNA polymerases (alpha, delta, and epsilon) have been identified. DNA primase forms a permanent complex with DNA polymerase alpha. PCNA and RFC function as a clamp and a clamp loader. FEN 1 and RNase H1 remove the RNA from the Okazaki fragments and DNA ligase I joins the DNA.

Genes:
  dnaQ (I0K15_09280): DNA polymerase III subunit epsilon [K02342; EC 2.7.7.7]
  I0K15_20820: 3'-5' exonuclease [K02342; EC 2.7.7.7]
  dnaE (I0K15_14285): DNA polymerase III subunit alpha [K02337; EC 2.7.7.7]
  I0K15_16055: DNA polymerase III subunit gamma/tau [K02343; EC 2.7.7.7]
  I0K15_02285: DNA polymerase III subunit delta' [K02341; EC 2.7.7.7]
  holA (I0K15_06850): DNA polymerase III subunit delta [K02340; EC 2.7.7.7]
  I0K15_19360: DNA polymerase III subunit chi [K02339; EC 2.7.7.7]
  I0K15_09435: DNA polymerase III subunit beta [K02338; EC 2.7.7.7]
  I0K15_18565: replicative DNA helicase [K02314; EC 5.6.2.3]
  I0K15_01915: DNA primase [K02316; EC 2.7.7.101]
  I0K15_17325: single-stranded DNA-binding protein [K03111]
  rnhA (I0K15_17100): ribonuclease HI [K03469; EC 3.1.26.4]
  I0K15_08405: ribonuclease HII [K03470; EC 3.1.26.4]
  polA (I0K15_07460): DNA polymerase I [K02335; EC 2.7.7.7]
  ligA (I0K15_19975): NAD-dependent DNA ligase LigA [K01972; EC 6.5.1.2]
